Organism: Massilia yuzhufengensis. Proteins placed by automatic annotation (unreviewed entries).

Sub-pathway: 2-hydroxy-3-oxobutyl phosphate from D-ribulose 5-phosphate
Step 1 of 1: 3,4-dihydroxy-2-butanone-4-phosphate synthase (EC 4.1.99.12). Genes: ribB (SAMN05216204_10766, A0A1I1JZ51)
  D-ribulose 5-phosphate = (2S)-2-hydroxy-3-oxobutyl phosphate + formate + H(+) [RHEA:18457]

Sub-pathway: 5-amino-6-(D-ribitylamino)uracil from GTP
Step 1 of 4: GTP cyclohydrolase II (EC 3.5.4.25). Genes: ribA (SAMN05216204_10464, A0A1I1H0Q7)
  GTP + 4 H2O = 2,5-diamino-6-hydroxy-4-(5-phosphoribosylamino)-pyrimidine + formate + 2 phosphate + 3 H(+) [RHEA:23704]
Step 2 of 4: diaminohydroxyphosphoribosylaminopyrimidine deaminase (EC 3.5.4.26); 5-amino-6-(5-phosphoribosylamino)uracil reductase (EC 1.1.1.193). Genes: SAMN05216204_10771 (A0A1I1JXW2)
  2,5-diamino-6-hydroxy-4-(5-phosphoribosylamino)-pyrimidine + H2O + H(+) = 5-amino-6-(5-phospho-D-ribosylamino)uracil + NH4(+) [RHEA:21868]
  5-amino-6-(5-phospho-D-ribitylamino)uracil + NADP(+) = 5-amino-6-(5-phospho-D-ribosylamino)uracil + NADPH + H(+) [RHEA:17845]

Sub-pathway: riboflavin from 2-hydroxy-3-oxobutyl phosphate and 5-amino-6-(D-ribitylamino)uracil
Step 1 of 2: 6,7-dimethyl-8-ribityllumazine synthase (EC 2.5.1.78). Genes: ribH (SAMN05216204_10765, A0A1I1JWW4)
  (2S)-2-hydroxy-3-oxobutyl phosphate + 5-amino-6-(D-ribitylamino)uracil = 6,7-dimethyl-8-(1-D-ribityl)lumazine + phosphate + 2 H2O + H(+) [RHEA:26152]

Pathway: riboflavin biosynthesis (cofactor biosynthesis) in Massilia yuzhufengensis.
